Galactose metabolism in Streptococcus hillyeri

Class: Carbohydrate metabolism. Proteins placed by automatic annotation (unreviewed entries).

Member: galactokinase (EC 2.7.1.6). Genes: galK (EAF07_04380, A0A3L9DTU7)
  alpha-D-galactose + ATP = alpha-D-galactose 1-phosphate + ADP + H(+) [RHEA:13553]
Member: UDP-glucose--hexose-1-phosphate uridylyltransferase (EC 2.7.7.12). Genes: galT (EAF07_04385, A0A3L9DS38)
  alpha-D-galactose 1-phosphate + UDP-alpha-D-glucose = alpha-D-glucose 1-phosphate + UDP-alpha-D-galactose [RHEA:13989]
Member: UDP-glucose 4-epimerase (EC 5.1.3.2). Genes: galE (EAF07_04390, A0A3L9DQM6)
  UDP-alpha-D-glucose = UDP-alpha-D-galactose [RHEA:22168]
